Organism: Thellungiella parvula
Source: TparvulaCyc enzyme list, placed on PMN pathways by enzyme name (computationally predicted pathway/genome database)

Reactions in order:
1. acetyl-CoA + a [carboxyl-carrier protein dimer]-N6-carboxybiotinyl-L-lysine => malonyl-CoA + a [biotin carboxyl-carrier-protein dimer]-N6-biotinyl-L-lysine (EC 2.1.3.15)
   no enzyme is linked to this step in the database
2. malonyl-CoA + a soluble [acyl-carrier protein] => coenzyme A + a malonyl-[acp] (EC 2.3.1.39)
   enzyme: [acyl-carrier-protein] S-malonyltransferase, encoded by TP4G12790
3. acetyl-CoA + a malonyl-[acp] + H+ => an acetoacetyl-[acp] + coenzyme A + CO2 (EC 2.3.1.180)
   enzyme: beta-ketoacyl-ACP synthase, encoded by TP2G01980, TP2G02000

Genes (3): TP4G12790, TP2G01980, TP2G02000

The pathway described above is: fatty acid biosynthesis initiation I

Identifier: PWY-4381
Synonyms: de novo fatty acid biosynthesis, initial reactions; fatty acid biosynthesis initiation (bacteria and plants)
Pathway class: Fatty Acid Biosynthesis Initiation
Part of: superpathway of fatty acid biosynthesis II (plant)
Linked pathways: an acetoacetyl-[acp] -> palmitate biosynthesis II (bacteria and plants) -> fatty acid elongation -- saturated; acetyl-CoA -> pyruvate decarboxylation to acetyl CoA
Evidence in the reference record: experimental

Summary (from the reference record of this pathway):
Plant fatty acids are synthesized mainly in leaf mesophyll cells, seeds, and oil-accumulating fruits. The process occurs mainly in plastids, although mitochondria are also capable of synthesizing fatty acids [PMID 14660674]. The initial condensation of an acetyl group and a malonyl group to give rise to acetoacetyl-ACP is carried out by the condensing enzyme β-ketoacyl-[acp] synthase III. This plant enzyme specifically uses a malonyl-[acp] and acetyl-CoA. There is no evidence for the existence of a other enzymes capable of using acetyl-ACP, as seen in bacteria (see superpathway of fatty acid biosynthesis initiation) [PMID 12624762]. acetyl-CoA carboxylase complex is the controlling point for the flux of carbon into lipids. It is a biotin-containing multi-enzyme complex with two activities, biotin carboxylase and carboxyl transferase, catalyzing two half reactions condensing HCO3- with acetyl-CoA to yield malonyl-CoA: 1) a [biotin carboxyl-carrier-protein dimer]-N6-biotinyl-L-lysine + hydrogen carbonate + ATP => phosphate + a [carboxyl-carrier protein dimer]-N6-carboxybiotinyl-L-lysine + ADP + H+ (biotin carboxylase) 2) acetyl-CoA + a [carboxyl-carrier protein dimer]-N6-carboxybiotinyl-L-lysine => malonyl-CoA + a [biotin carboxyl-carrier-protein dimer]-N6-biotinyl-L-lysine (carboxyl transferase) Plants generally have two isoforms of acetyl-CoA carboxylase, the heteromeric form and the homomeric form. The heteromeric form (seen here) is plastid-localized and is involved in fatty acid biosynthesis. The homomeric form is cytosolic and is involved in very-long-chain fatty acid biosynthesis and synthesis of flavonoids.
